A KEGG organism pathway
Organism: Canis lupus familiaris (dog) (Eukaryotes > Animals > Mammals > Carnivora)
Derived from the reference map by orthology, which does not show that the pathway is active here.

Reaction sequence 1
1. Ammonia => Carbamoyl phosphate. 2 ATP + Ammonia + CO2 + H2O <=> 2 ADP + Orthophosphate + Carbamoyl phosphate (R00149, EC 6.3.4.16). Catalysed by carbamoyl-phosphate synthase (ammonia): CPS1 (488506).
2. Carbamoyl phosphate + L-Ornithine => L-Citrulline. Carbamoyl phosphate + L-Ornithine <=> Orthophosphate + L-Citrulline (R01398, EC 2.1.3.3). Catalysed by ornithine carbamoyltransferase: OTC (480878).
3. L-Citrulline + L-Aspartate => N-(L-Arginino)succinate. ATP + L-Citrulline + L-Aspartate <=> AMP + Diphosphate + N-(L-Arginino)succinate (R01954, EC 6.3.4.5). Catalysed by argininosuccinate synthase: ASS1 (480693).
4. N-(L-Arginino)succinate => L-Arginine + Fumarate. N-(L-Arginino)succinate <=> Fumarate + L-Arginine (R01086, EC 4.3.2.1). Catalysed by argininosuccinate lyase: ASL (479704).
5. L-Arginine => L-Ornithine + Urea. L-Arginine + H2O <=> L-Ornithine + Urea (R00551, EC 3.5.3.1). Catalysed by arginase: ARG1 (474823), ARG2 (480364).

Reaction sequence 2 (genes listed for only part of it)
1. Ammonia => L-Glutamine. ATP + L-Glutamate + Ammonia <=> ADP + Orthophosphate + L-Glutamine (R00253, EC 6.3.1.2). Catalysed by glutamine synthetase: GLUL (403443), 612295.
2. L-Glutamine => Carbamoyl phosphate. 2 ATP + L-Glutamine + HCO3- + H2O <=> 2 ADP + Orthophosphate + L-Glutamate + Carbamoyl phosphate (R00575, EC 6.3.5.5). Catalysed by carbamoyl-phosphate synthase / aspartate carbamoyltransferase / dihydroorotase: CAD (483009).
3. Carbamoyl phosphate => L-Citrulline. Reaction R01398 (OTC), as in step 2 of reaction sequence 1.
4. L-Citrulline => N-(L-Arginino)succinate. Reaction R01954 (ASS1), as in step 3 of reaction sequence 1.
5. N-(L-Arginino)succinate => L-Arginine. Reaction R01086 (ASL), as in step 4 of reaction sequence 1.
6. L-Arginine => CO2 + Ammonia. Reaction R13308. No gene is listed for this step.

Further reactions
  L-Glutamate => N-Acetyl-L-glutamate. Acetyl-CoA + L-Glutamate <=> CoA + N-Acetyl-L-glutamate (R00259, EC 2.3.1.1). Catalysed by N-acetylglutamate synthase: NAGS (490943).
  N-Acetylornithine => L-Ornithine. N-Acetylornithine + H2O <=> Acetate + L-Ornithine (R00669, EC 3.5.1.14). Catalysed by aminoacylase: ACY1 (476602).
  L-Glutamate <=> Ammonia. L-Glutamate + NAD+ + H2O <=> 2-Oxoglutarate + Ammonia + NADH + H+ (R00243, EC 1.4.1.3). Catalysed by glutamate dehydrogenase (NAD(P)+): GLUD1 (100684847).
  L-Glutamate <=> Ammonia. L-Glutamate + NADP+ + H2O <=> 2-Oxoglutarate + Ammonia + NADPH + H+ (R00248, EC 1.4.1.3). Catalysed by glutamate dehydrogenase (NAD(P)+): GLUD1.
  L-Arginine <=> L-Citrulline. 2 L-Arginine + 4 Oxygen + 3 NADPH + 3 H+ <=> 2 Nitric oxide + 2 L-Citrulline + 3 NADP+ + 4 H2O (R00557, EC 1.14.13.39). Catalysed by nitric-oxide synthase, brain: NOS1 (477498); nitric-oxide synthase, inducible: NOS2 (403822); nitric-oxide synthase, endothelial: NOS3 (403784).
  L-Glutamine => Ammonia. L-Glutamine + H2O <=> L-Glutamate + Ammonia (R00256, EC 3.5.1.2, 6.3.5.5). Catalysed by glutaminase: GLS2 (100686499), GLS (488448); carbamoyl-phosphate synthase / aspartate carbamoyltransferase / dihydroorotase: CAD.
  2-Oxoglutarate => L-Glutamate. L-Alanine + 2-Oxoglutarate <=> Pyruvate + L-Glutamate (R00258, EC 2.6.1.2). Catalysed by alanine transaminase: GPT2 (609510), GPT (609914).
  2-Oxoglutarate => L-Glutamate. L-Aspartate + 2-Oxoglutarate <=> Oxaloacetate + L-Glutamate (R00355, EC 2.6.1.1). Catalysed by aspartate aminotransferase, cytoplasmic: GOT1L1 (475591), GOT1 (486834); aspartate aminotransferase, mitochondrial: GOT2 (478103).

The pathway described above: Arginine biosynthesis - Canis lupus familiaris (dog)
KEGG pathway cfa00220
Class: Metabolism > Amino acid metabolism

Modules complete in this genome
  Urea cycle (M00029)
  Arginine biosynthesis, ornithine => arginine (M00844)
